N(7)-methylguanine-tRNA biosynthesis in Hufsiella ginkgonis

Class: tRNA modification. Proteins placed by automatic annotation (unreviewed entries).

Member: tRNA (guanine(46)-N(7))-methyltransferase (EC 2.1.1.33). Genes: trmB (GS398_02370, A0A7K1XT03)
  guanosine(46) in tRNA + S-adenosyl-L-methionine = N(7)-methylguanosine(46) in tRNA + S-adenosyl-L-homocysteine [RHEA:42708]
